Pathway: Cobalamin transport and metabolism - Rhodococcus antarcticus
KEGG pathway rant04980
Organism: Rhodococcus antarcticus (Prokaryotes > Bacteria > Actinomycetota > Rhodococcus)
The steps and any description are KEGG's general ones. This genome's genes are matched to them by orthology.
Class: Organismal Systems > Digestive system

## Interactions and regulation (reference wiring, genes placed by orthology)
- RHODO2019_03880 [MMAB] activates Cob(II)alamin by binding.
- Cobamide coenzyme activates scpA/RHODO2019_02905 [MUT].
- Cobamide coenzyme binds meaB.
- meaB binds scpA/RHODO2019_02905 [MUT].

## Genes
- RHODO2019_03880: cob(I)yrinic acid a,c-diamide adenosyltransferase [K00798; EC 2.5.1.17]
- meaB (RHODO2019_02915): methylmalonyl Co-A mutase-associated GTPase MeaB [K07588; EC 3.6.5.-]
- meaB (RHODO2019_03975): methylmalonyl Co-A mutase-associated GTPase MeaB [K07588; EC 3.6.5.-]
- RHODO2019_02905: methylmalonyl-CoA mutase subunit beta [K01847; EC 5.4.99.2]
- scpA (RHODO2019_02910): methylmalonyl-CoA mutase [K01847; EC 5.4.99.2]
- metH (RHODO2019_12625): methionine synthase [K00548; EC 2.1.1.13]
